# Elovl6
Organism: Mus musculus (translated from human by orthology)
Identifier: Q920L5
Protein name: Very long chain fatty acid elongase 6

Regulation collected from pathway and interaction resources:
Ar (Androgen receptor) regulates transcription of Elovl6 [HTRIdb; PMID 20610535]
Foxo1 (Forkhead box protein O1) represses transcription of Elovl6 [TFactS; PMID 16492665]
Foxp3 (Forkhead box protein P3) regulates transcription of Elovl6 [HTRIdb; PMID 20554955]
Mlxipl (Carbohydrate-responsive element-binding protein) induces transcription of Elovl6 [SIGNOR; PMID 27524233]
Nr1h3 (Oxysterols receptor LXR-alpha) induces transcription of Elovl6 [NTNU.Curated, ReMap, DoRothEA confidence D; PMID 15855229]
Srebf1 (Sterol regulatory element-binding protein 1) induces transcription of Elovl6 [ExTRI, GEREDB, NTNU.Curated, ReMap, SIGNOR, TFactS, DoRothEA confidence D; PMID 18226595]